AMP biosynthesis via salvage pathway in Caulobacter zeae

Class: Purine metabolism. Proteins placed by automatic annotation (unreviewed entries).

Sub-pathway: AMP from ADP
Step 1 of 1: adenylate kinase (EC 2.7.4.3). Genes: adk (SGCZBJ_17475, A0A2N5D9T7)
  AMP + ATP = 2 ADP [RHEA:12973]
